Valine, leucine, and isoleucine metabolism in Lachnospiraceae nov ERR1022343
Subsystem of AGORA2 Lachnospiraceae nov ERR1022343, a genome-scale metabolic model of Lachnospiraceae nov ERR1022343, version 2.01. It holds 19 reactions and 9 genes.
Reactions are grouped by the subsystem they have in other AGORA2 strains.

1. (R)-2,3-Dihydroxy-3-methylpentanoate:NADP+ oxidoreductase (23DHMPO), EC 1.1.1.86
   (R)-2,3-Dihydroxy-3-methylpentanoate + Nicotinamide adenine dinucleotide phosphate ⇌ (R)-3-Hydroxy-3-methyl-2-oxopentanoate + proton + Nicotinamide adenine dinucleotide phosphate - reduced  (cytoplasm)
   Genes: ERR1022343.contigs.RAST.CDS.722

2. (S)-2-Aceto-2-hydroxybutanoate isomerase (2AHBUTI), EC 1.1.1.86, 5.4.99.3
   (S)-2-Aceto-2-hydroxybutanoate ⇌ (R)-3-Hydroxy-3-methyl-2-oxopentanoate  (cytoplasm)
   Genes: ERR1022343.contigs.RAST.CDS.722

3. dihydroxy-acid dehydratase (2,3-dihydroxy-3-methylbutanoate) (DHAD1), EC 4.2.1.9
   (R)-2,3-Dihydroxy-3-methylbutanoate → 3-methyl-2-oxobutanoate + Water  (cytoplasm)
   Genes: ERR1022343.contigs.RAST.CDS.2676

4. 3-methyl-2-oxobutanoate synthase (3MOBS), EC 2.3.3.13, 4.1.3.12
   3-Carboxy-3-hydroxy-4-methylpentanoate + Coenzyme A + proton ⇌ 3-methyl-2-oxobutanoate + Acetyl-CoA + Water  (cytoplasm)
   Genes: ERR1022343.contigs.RAST.CDS.236

5. Valine Transaminase (VALTA), EC 2.6.1.42, 2.6.1.6
   2-Oxoglutarate + L-valine ⇌ 3-methyl-2-oxobutanoate + L-glutamate  (cytoplasm)
   Genes: ERR1022343.contigs.RAST.CDS.2870

6. Isoleucine Transaminase (ILETA), EC 2.6.1.42
   2-Oxoglutarate + L-isoleucine ⇌ 3-methyl-2-oxopentanoate + L-glutamate  (cytoplasm)
   Genes: ERR1022343.contigs.RAST.CDS.2870

7. 2-oxoisovalerate dehydrogenase (acylating; 3-methyl-2-oxopentanoate) (OIVD3), EC 1.2.1.25
   3-methyl-2-oxopentanoate + Coenzyme A + Nicotinamide adenine dinucleotide → 2-methylbutanoyl-CoA(4-) + Carbon dioxide + Nicotinamide adenine dinucleotide - reduced  (cytoplasm)

8. Leucine Transaminase (LEUTA), EC 2.6.1.42, 2.6.1.6, 2.6.1.67
   2-Oxoglutarate + L-leucine ⇌ 4-methyl-2-oxopentanoate + L-glutamate  (cytoplasm)
   Genes: ERR1022343.contigs.RAST.CDS.2870

9. 2-oxoisovalerate dehydrogenase (acylating; 4-methyl-2-oxopentaoate) (OIVD1r), EC 1.2.1.25
   4-methyl-2-oxopentanoate + Coenzyme A + Nicotinamide adenine dinucleotide ⇌ Carbon dioxide + Isovaleryl-CoA + Nicotinamide adenine dinucleotide - reduced  (cytoplasm)

10. Dihydroxy-acid dehydratase (2,3-dihydroxy-3-methylpentanoate) (DHAD2), EC 4.2.1.9
   (R)-2,3-Dihydroxy-3-methylpentanoate → 3-methyl-2-oxopentanoate + Water  (cytoplasm)
   Genes: ERR1022343.contigs.RAST.CDS.2676

11. 3-isopropylmalate dehydrogenase (EC 1.1.1.85) (IPMDr)
   3-Carboxy-2-hydroxy-4-methylpentanoate + Nicotinamide adenine dinucleotide ⇌ 3-Carboxy-4-methyl-2-oxopentanoate + proton + Nicotinamide adenine dinucleotide - reduced  (cytoplasm)
   Genes: ERR1022343.contigs.RAST.CDS.2675

12. 3-isopropylmalate dehydratase (IPPMIa), EC 4.2.1.33
   3-Carboxy-2-hydroxy-4-methylpentanoate ⇌ 2-Isopropylmaleate + Water  (cytoplasm)
   Genes: ERR1022343.contigs.RAST.CDS.247 or ERR1022343.contigs.RAST.CDS.248 or (ERR1022343.contigs.RAST.CDS.248 and ERR1022343.contigs.RAST.CDS.247)

13. 2-isopropylmalate hydratase (IPPMIb), EC 4.2.1.33
   2-Isopropylmaleate + Water ⇌ 3-Carboxy-3-hydroxy-4-methylpentanoate  (cytoplasm)
   Genes: ERR1022343.contigs.RAST.CDS.247 or ERR1022343.contigs.RAST.CDS.248 or (ERR1022343.contigs.RAST.CDS.248 and ERR1022343.contigs.RAST.CDS.247)

14. ketol-acid reductoisomerase (2,3-dihydroxy-3-methylbutanoate) (KARA1), EC 1.1.1.86
   (R)-2,3-Dihydroxy-3-methylbutanoate + Nicotinamide adenine dinucleotide phosphate ⇌ (S)-2-Acetolactate + proton + Nicotinamide adenine dinucleotide phosphate - reduced  (cytoplasm)
   Genes: ERR1022343.contigs.RAST.CDS.722

15. 2-Acetolactate pyruvate-lyase (carboxylating) (ACLS_b), EC 2.2.1.6
   (S)-2-Acetolactate + Thiamine diphosphate ⇌ Hydroxy ethyl Thiamin diphosphate + Pyruvate  (cytoplasm)
   Genes: ERR1022343.contigs.RAST.CDS.2677 and ERR1022343.contigs.RAST.CDS.721

16. (S)-2-Aceto-2-hydroxybutanoate pyruvate-lyase (carboxylating) (ACHBPL), EC 2.2.1.6
   2-Oxobutanoate + Hydroxy ethyl Thiamin diphosphate ⇌ (S)-2-Aceto-2-hydroxybutanoate + Thiamine diphosphate  (cytoplasm)
   Genes: ERR1022343.contigs.RAST.CDS.721 and ERR1022343.contigs.RAST.CDS.2677

17. pyruvatethiamin diphosphate acetaldehydetransferase (ACLS_a), EC 2.2.1.6
   proton + Pyruvate + Thiamine diphosphate → Carbon dioxide + Hydroxy ethyl Thiamin diphosphate  (cytoplasm)
   Genes: ERR1022343.contigs.RAST.CDS.2677 and ERR1022343.contigs.RAST.CDS.721

18. (S)-2-Acetolactate isomerase (ALACI), EC 5.4.99.3, 1.1.1.86
   (S)-2-Acetolactate ⇌ 2-Oxo-3-hydroxyisovalerate  (cytoplasm)
   Genes: ERR1022343.contigs.RAST.CDS.722

19. ketol-acid reductoisomerase (2,3-dihydroxy-3-methylbutanoate) (KARA3), EC 1.1.1.86
   (R)-2,3-Dihydroxy-3-methylbutanoate + Nicotinamide adenine dinucleotide phosphate ⇌ 2-Oxo-3-hydroxyisovalerate + proton + Nicotinamide adenine dinucleotide phosphate - reduced  (cytoplasm)
   Genes: ERR1022343.contigs.RAST.CDS.722